Organism: Streptomyces rubellomurinus. Proteins placed by automatic annotation (unreviewed entries).

Sub-pathway: D-glyceraldehyde 3-phosphate and beta-D-fructose 6-phosphate from D-ribose 5-phosphate and D-xylulose 5-phosphate (non-oxidative stage)
Step 2 of 3: transaldolase (EC 2.2.1.2). Genes: tal (VM95_30295, A0A0F2T6V4)
  D-sedoheptulose 7-phosphate + D-glyceraldehyde 3-phosphate = D-erythrose 4-phosphate + beta-D-fructose 6-phosphate [RHEA:17053]

Sub-pathway: D-ribulose 5-phosphate from D-glucose 6-phosphate (oxidative stage)
Step 1 of 3: glucose-6-phosphate dehydrogenase (NADP(+)) (EC 1.1.1.49); glucose-6-phosphate dehydrogenase [NAD(P)(+)] (EC 1.1.1.363). Genes: zwf (VM95_30290, A0A0F2T6X5)
  D-glucose 6-phosphate + NADP(+) = 6-phospho-D-glucono-1,5-lactone + NADPH + H(+) [RHEA:15841]
Step 2 of 3: 6-phosphogluconolactonase (EC 3.1.1.31). Genes: pgl (VM95_30280, A0A0F2T977)
  6-phospho-D-glucono-1,5-lactone + H2O = 6-phospho-D-gluconate + H(+) [RHEA:12556]

Pathway: pentose phosphate pathway (carbohydrate degradation) in Streptomyces rubellomurinus.
